A KEGG organism pathway
Organism: Pogonomyrmex barbatus (red harvester ant) (Eukaryotes > Animals > Insects > Hymenoptera)
Projected from a reference pathway through KEGG orthologs, so not all of it need apply to this organism.

Reaction sequence 1:
1. Acyl-CoA + Acetyl-CoA => 3-Oxoacyl-CoA. Acyl-CoA + Acetyl-CoA <=> CoA + 3-Oxoacyl-CoA (R00391, EC 2.3.1.16). Catalysed by acetyl-CoA acyltransferase 2: 105429693, 105429707; acetyl-CoA acyltransferase: Mtpbeta (105427497).
2. 3-Oxoacyl-CoA <=> (3S)-3-Hydroxyacyl-CoA. (3S)-3-Hydroxyacyl-CoA + NAD+ <=> 3-Oxoacyl-CoA + NADH + H+ (R01778, EC 1.1.1.211). Catalysed by enoyl-CoA hydratase / long-chain 3-hydroxyacyl-CoA dehydrogenase: Mtpalpha (105434016).
3. (3S)-3-Hydroxyacyl-CoA <=> trans-2,3-Dehydroacyl-CoA. (3S)-3-Hydroxyacyl-CoA <=> trans-2,3-Dehydroacyl-CoA + H2O (R02685, EC 4.2.1.17). Catalysed by enoyl-CoA hydratase: Echs1 (105424853); enoyl-CoA hydratase / long-chain 3-hydroxyacyl-CoA dehydrogenase: Mtpalpha.
4. trans-2,3-Dehydroacyl-CoA => Acyl-CoA. Acyl-CoA + NADP+ <=> trans-2,3-Dehydroacyl-CoA + NADPH + H+ (R07162, EC 1.3.1.38). Catalysed by mitochondrial enoyl-[acyl-carrier protein] reductase / trans-2-enoyl-CoA reductase: 105423499.
5. From the substrate of step 1: Butanoyl-CoA + Acetyl-CoA => 3-Oxohexanoyl-CoA. Acetyl-CoA + Butanoyl-CoA <=> CoA + 3-Oxohexanoyl-CoA (R01177, EC 2.3.1.16). Catalysed by acetyl-CoA acyltransferase 2: 105429693, 105429707; acetyl-CoA acyltransferase: Mtpbeta.
6. 3-Oxohexanoyl-CoA <=> (S)-Hydroxyhexanoyl-CoA. (S)-Hydroxyhexanoyl-CoA + NAD+ <=> 3-Oxohexanoyl-CoA + NADH + H+ (R04748, EC 1.1.1.211). Catalysed by enoyl-CoA hydratase / long-chain 3-hydroxyacyl-CoA dehydrogenase: Mtpalpha.
7. (S)-Hydroxyhexanoyl-CoA <=> trans-Hex-2-enoyl-CoA. (S)-Hydroxyhexanoyl-CoA <=> trans-Hex-2-enoyl-CoA + H2O (R04749, EC 4.2.1.17). Catalysed by enoyl-CoA hydratase: Echs1; enoyl-CoA hydratase / long-chain 3-hydroxyacyl-CoA dehydrogenase: Mtpalpha.
8. trans-Hex-2-enoyl-CoA => Hexanoyl-CoA. trans-Hex-2-enoyl-CoA + NADPH + H+ <=> Hexanoyl-CoA + NADP+ (R06985, EC 1.3.1.38). Catalysed by mitochondrial enoyl-[acyl-carrier protein] reductase / trans-2-enoyl-CoA reductase: 105423499.
9. Hexanoyl-CoA + Acetyl-CoA => 3-Oxooctanoyl-CoA. Hexanoyl-CoA + Acetyl-CoA <=> CoA + 3-Oxooctanoyl-CoA (R04747, EC 2.3.1.16). Catalysed by acetyl-CoA acyltransferase 2: 105429693, 105429707; acetyl-CoA acyltransferase: Mtpbeta.
10. 3-Oxooctanoyl-CoA <=> (S)-3-Hydroxyoctanoyl-CoA. (S)-3-Hydroxyoctanoyl-CoA + NAD+ <=> 3-Oxooctanoyl-CoA + NADH + H+ (R04745, EC 1.1.1.211). Catalysed by enoyl-CoA hydratase / long-chain 3-hydroxyacyl-CoA dehydrogenase: Mtpalpha.
11. (S)-3-Hydroxyoctanoyl-CoA <=> trans-Oct-2-enoyl-CoA. (S)-3-Hydroxyoctanoyl-CoA <=> trans-Oct-2-enoyl-CoA + H2O (R04746, EC 4.2.1.17). Catalysed by enoyl-CoA hydratase: Echs1; enoyl-CoA hydratase / long-chain 3-hydroxyacyl-CoA dehydrogenase: Mtpalpha.
12. trans-Oct-2-enoyl-CoA => Octanoyl-CoA. Octanoyl-CoA + NADP+ <=> trans-Oct-2-enoyl-CoA + NADPH + H+ (R03776, EC 1.3.1.38). Catalysed by mitochondrial enoyl-[acyl-carrier protein] reductase / trans-2-enoyl-CoA reductase: 105423499.
13. Octanoyl-CoA + Acetyl-CoA => 3-Oxodecanoyl-CoA. Octanoyl-CoA + Acetyl-CoA <=> CoA + 3-Oxodecanoyl-CoA (R03778, EC 2.3.1.16). Catalysed by acetyl-CoA acyltransferase 2: 105429693, 105429707; acetyl-CoA acyltransferase: Mtpbeta.
14. 3-Oxodecanoyl-CoA <=> (S)-Hydroxydecanoyl-CoA. (S)-Hydroxydecanoyl-CoA + NAD+ <=> 3-Oxodecanoyl-CoA + NADH + H+ (R04743, EC 1.1.1.211). Catalysed by enoyl-CoA hydratase / long-chain 3-hydroxyacyl-CoA dehydrogenase: Mtpalpha.
15. (S)-Hydroxydecanoyl-CoA <=> trans-Dec-2-enoyl-CoA. (S)-Hydroxydecanoyl-CoA <=> trans-Dec-2-enoyl-CoA + H2O (R04744, EC 4.2.1.17). Catalysed by enoyl-CoA hydratase: Echs1; enoyl-CoA hydratase / long-chain 3-hydroxyacyl-CoA dehydrogenase: Mtpalpha.
16. trans-Dec-2-enoyl-CoA => Decanoyl-CoA. Decanoyl-CoA + NADP+ <=> trans-Dec-2-enoyl-CoA + NADPH + H+ (R04753, EC 1.3.1.38). Catalysed by mitochondrial enoyl-[acyl-carrier protein] reductase / trans-2-enoyl-CoA reductase: 105423499.
17. Decanoyl-CoA + Acetyl-CoA => 3-Oxododecanoyl-CoA. Decanoyl-CoA + Acetyl-CoA <=> CoA + 3-Oxododecanoyl-CoA (R04742, EC 2.3.1.16). Catalysed by acetyl-CoA acyltransferase 2: 105429693, 105429707; acetyl-CoA acyltransferase: Mtpbeta.
18. 3-Oxododecanoyl-CoA <=> (S)-3-Hydroxydodecanoyl-CoA. (S)-3-Hydroxydodecanoyl-CoA + NAD+ <=> 3-Oxododecanoyl-CoA + NADH + H+ (R04741, EC 1.1.1.211). Catalysed by enoyl-CoA hydratase / long-chain 3-hydroxyacyl-CoA dehydrogenase: Mtpalpha.
19. (S)-3-Hydroxydodecanoyl-CoA <=> 2-trans-Dodecenoyl-CoA. (S)-3-Hydroxydodecanoyl-CoA <=> 2-trans-Dodecenoyl-CoA + H2O (R04170, EC 4.2.1.17). Catalysed by enoyl-CoA hydratase: Echs1; enoyl-CoA hydratase / long-chain 3-hydroxyacyl-CoA dehydrogenase: Mtpalpha.
20. 2-trans-Dodecenoyl-CoA => Lauroyl-CoA. Lauroyl-CoA + NADP+ <=> 2-trans-Dodecenoyl-CoA + NADPH + H+ (R03856, EC 1.3.1.38). Catalysed by mitochondrial enoyl-[acyl-carrier protein] reductase / trans-2-enoyl-CoA reductase: 105423499.
21. Lauroyl-CoA + Acetyl-CoA => 3-Oxotetradecanoyl-CoA. Lauroyl-CoA + Acetyl-CoA <=> CoA + 3-Oxotetradecanoyl-CoA (R03858, EC 2.3.1.16). Catalysed by acetyl-CoA acyltransferase 2: 105429693, 105429707; acetyl-CoA acyltransferase: Mtpbeta.
22. 3-Oxotetradecanoyl-CoA <=> (S)-3-Hydroxytetradecanoyl-CoA. (S)-3-Hydroxytetradecanoyl-CoA + NAD+ <=> 3-Oxotetradecanoyl-CoA + NADH (R04739, EC 1.1.1.211). Catalysed by enoyl-CoA hydratase / long-chain 3-hydroxyacyl-CoA dehydrogenase: Mtpalpha.
23. (S)-3-Hydroxytetradecanoyl-CoA <=> trans-Tetradec-2-enoyl-CoA. (S)-3-Hydroxytetradecanoyl-CoA <=> trans-Tetradec-2-enoyl-CoA + H2O (R04740, EC 4.2.1.17). Catalysed by enoyl-CoA hydratase: Echs1; enoyl-CoA hydratase / long-chain 3-hydroxyacyl-CoA dehydrogenase: Mtpalpha.
24. trans-Tetradec-2-enoyl-CoA => Tetradecanoyl-CoA. Tetradecanoyl-CoA + NADP+ <=> trans-Tetradec-2-enoyl-CoA + NADPH + H+ (R03989, EC 1.3.1.38). Catalysed by mitochondrial enoyl-[acyl-carrier protein] reductase / trans-2-enoyl-CoA reductase: 105423499.
25. Tetradecanoyl-CoA + Acetyl-CoA => 3-Oxopalmitoyl-CoA. Tetradecanoyl-CoA + Acetyl-CoA <=> CoA + 3-Oxopalmitoyl-CoA (R03991, EC 2.3.1.16). Catalysed by acetyl-CoA acyltransferase 2: 105429693, 105429707; acetyl-CoA acyltransferase: Mtpbeta.
26. 3-Oxopalmitoyl-CoA <=> (S)-3-Hydroxyhexadecanoyl-CoA. (S)-3-Hydroxyhexadecanoyl-CoA + NAD+ <=> 3-Oxopalmitoyl-CoA + NADH + H+ (R04737, EC 1.1.1.211). Catalysed by enoyl-CoA hydratase / long-chain 3-hydroxyacyl-CoA dehydrogenase: Mtpalpha.
27. (S)-3-Hydroxyhexadecanoyl-CoA <=> trans-Hexadec-2-enoyl-CoA. (S)-3-Hydroxyhexadecanoyl-CoA <=> trans-Hexadec-2-enoyl-CoA + H2O (R04738, EC 4.2.1.17). Catalysed by enoyl-CoA hydratase: Echs1; enoyl-CoA hydratase / long-chain 3-hydroxyacyl-CoA dehydrogenase: Mtpalpha.
28. trans-Hexadec-2-enoyl-CoA => Palmitoyl-CoA. Palmitoyl-CoA + NADP+ <=> trans-Hexadec-2-enoyl-CoA + NADPH + H+ (R01278, EC 1.3.1.38). Catalysed by mitochondrial enoyl-[acyl-carrier protein] reductase / trans-2-enoyl-CoA reductase: 105423499.

Further reactions:
- Palmitoyl-CoA => Hexadecanoic acid. Palmitoyl-CoA + H2O <=> CoA + Hexadecanoic acid (R01274, EC 3.1.2.22). Catalysed by palmitoyl-protein thioesterase: Ppt2 (105422844), Ppt1 (105427139).
- Malonyl-CoA + Very-long-chain acyl-CoA => Very-long-chain 3-oxoacyl-CoA. Very-long-chain acyl-CoA + Malonyl-CoA <=> Very-long-chain 3-oxoacyl-CoA + CO2 + CoA (R10825, EC 2.3.1.199). Catalysed by elongation of very long chain fatty acids protein 6: 105434137; elongation of very long chain fatty acids protein 4: 105429762, sit (105431153); elongation of very long chain fatty acids protein 7: 105431030, 105431148, 105431149, bond (105431151), 105431156, 105431158, 105431741.
- Very-long-chain 3-oxoacyl-CoA => Very-long-chain (3R)-3-hydroxyacyl-CoA. Very-long-chain (3R)-3-hydroxyacyl-CoA + NADP+ <=> Very-long-chain 3-oxoacyl-CoA + NADPH + H+ (R10826, EC 1.1.1.330). Catalysed by 17beta-estradiol 17-dehydrogenase / very-long-chain 3-oxoacyl-CoA reductase: 105433741.
- Very-long-chain (3R)-3-hydroxyacyl-CoA => Very-long-chain trans-2,3-dehydroacyl-CoA. Very-long-chain (3R)-3-hydroxyacyl-CoA <=> Very-long-chain trans-2,3-dehydroacyl-CoA + H2O (R10827, EC 4.2.1.134). Catalysed by very-long-chain (3R)-3-hydroxyacyl-CoA dehydratase: Hacd1 (105425289), Hacd2 (105429232).
- Very-long-chain trans-2,3-dehydroacyl-CoA => Long-chain acyl-CoA. Very-long-chain acyl-CoA + NADP+ <=> Very-long-chain trans-2,3-dehydroacyl-CoA + NADPH + H+ (R10828, EC 1.3.1.93). Catalysed by very-long-chain enoyl-CoA reductase: 105433004.

The pathway described above: Fatty acid elongation - Pogonomyrmex barbatus (red harvester ant)
KEGG pathway pbar00062
Class: Metabolism > Lipid metabolism

Modules complete in this genome:
- Fatty acid elongation in endoplasmic reticulum (M00415)
- Fatty acid elongation in mitochondria (M00085)
